Glycosylphosphatidylinositol-anchor biosynthesis in Apolygus lucorum

Class: Glycolipid biosynthesis. Proteins placed by automatic annotation (unreviewed entries).

Other members. Genes: GE061_005491 (A0A6A4IVD9), GE061_004565 (A0A6A4IX89), GE061_004328 (A0A6A4J024), GE061_016073 (A0A6A4JUC7)
